Adenosylcobalamin biosynthesis in Eubacterium ruminantium

Class: Cofactor biosynthesis. Proteins placed by automatic annotation (unreviewed entries).

Sub-pathway: cob(II)yrinate a,c-diamide from sirohydrochlorin (anaerobic route)
Step 6 of 10: cobalt-precorrin-5B (C(1))-methyltransferase (EC 2.1.1.195). Genes: cbiD (SAMN02745110_00256, A0A1T4K8M2)
  Co-precorrin-5B + S-adenosyl-L-methionine = Co-precorrin-6A + S-adenosyl-L-homocysteine [RHEA:26285]

Sub-pathway: adenosylcobalamin from cob(II)yrinate a,c-diamide
Step 5 of 7: adenosylcobinamide-phosphate guanylyltransferase (EC 2.7.7.62); adenosylcobinamide kinase (EC 2.7.1.156). Genes: SAMN02745110_00265 (A0A1T4K998)
  adenosylcob(III)inamide phosphate + GTP + H(+) = adenosylcob(III)inamide-GDP + diphosphate [RHEA:22712]
  adenosylcob(III)inamide + ATP = adenosylcob(III)inamide phosphate + ADP + H(+) [RHEA:15769]
  adenosylcob(III)inamide + GTP = adenosylcob(III)inamide phosphate + GDP + H(+) [RHEA:15765]
Step 7 of 7: adenosylcobinamide-GDP ribazoletransferase (EC 2.7.8.26). Genes: cobS (SAMN02745110_00264, A0A1T4K918)
  alpha-ribazole + adenosylcob(III)inamide-GDP = adenosylcob(III)alamin + GMP + H(+) [RHEA:16049]
  alpha-ribazole 5'-phosphate + adenosylcob(III)inamide-GDP = adenosylcob(III)alamin 5'-phosphate + GMP + H(+) [RHEA:23560]

Not placed at a step:
Member: tRNA (guanine(46)-N(7))-methyltransferase (EC 2.1.1.33). Genes: SAMN02745110_00246 (A0A1T4K8D0)
  guanosine(46) in tRNA + S-adenosyl-L-methionine = N(7)-methylguanosine(46) in tRNA + S-adenosyl-L-homocysteine [RHEA:42708]
Other members. Genes: SAMN02745110_00252 (A0A1T4K8D3), SAMN02745110_00254 (A0A1T4K8S0), SAMN02745110_00255 (A0A1T4K8T0), SAMN02745110_00263 (A0A1T4K8W4), SAMN02745110_00257 (A0A1T4K8X2), cobD (SAMN02745110_00261, A0A1T4K935), cobQ (SAMN02745110_00267, A0A1T4K9F9), SAMN02745110_02508 (A0A1T4QT09)
